Purine catabolism in Shigella sonnei FDAARGOS 71
Subsystem of AGORA2 Shigella sonnei FDAARGOS 71, a genome-scale metabolic model of Shigella sonnei FDAARGOS 71, version 2.01. It holds 13 reactions and 14 genes.

- 5-amino-1-(5-phospho-D-ribosyl)imidazole-4-carboxylate + H+ -> 5-amino-1-(5-phospho-D-ribosyl)imidazole + CO2 in the cytosol. 5aizc decarboxylase (EC 4.1.1.21), encoded by (Shigella_sonnei_FDAARGOS_71__.RAST.CDS.3070 and Shigella_sonnei_FDAARGOS_71__.RAST.CDS.3069) or Shigella_sonnei_FDAARGOS_71__.RAST.CDS.3070 or Shigella_sonnei_FDAARGOS_71__.RAST.CDS.3069.
- Adenosine + H2O + H+ -> Inosine + Ammonium in the cytosol. Adenosine Deaminase (EC 3.5.4.4), encoded by Shigella_sonnei_FDAARGOS_71__.RAST.CDS.4213.
- Inosine + phosphate <-> Hypoxanthine + alpha-D-Ribose 1-phosphate in the cytosol. Purine-Nucleoside Phosphorylase (Inosine) (EC 2.4.2.1, 2.4.2.15), encoded by Shigella_sonnei_FDAARGOS_71__.RAST.CDS.2532.
- Deoxyinosine + phosphate <-> 2-Deoxy-D-ribose 1-phosphate + Hypoxanthine in the cytosol. Purine-Nucleoside Phosphorylase (Deoxyinosine) (EC 2.4.2.1, 2.4.2.4), encoded by Shigella_sonnei_FDAARGOS_71__.RAST.CDS.2532.
- 2-deoxyadenosine + phosphate <-> 2-Deoxy-D-ribose 1-phosphate + Adenine in the cytosol. Purine-Nucleoside Phosphorylase (Deoxyadenosine) (EC 2.4.2.1), encoded by Shigella_sonnei_FDAARGOS_71__.RAST.CDS.2532.
- Deoxyguanosine + phosphate <-> 2-Deoxy-D-ribose 1-phosphate + Guanine in the cytosol. Purine-Nucleoside Phosphorylase (Deoxyguanosine) (EC 2.4.2.1, 2.4.2.4), encoded by Shigella_sonnei_FDAARGOS_71__.RAST.CDS.2532.
- Guanine + H2O + H+ -> Ammonium + Xanthine in the cytosol. Guanine Deaminase (EC 3.5.4.3), encoded by Shigella_sonnei_FDAARGOS_71__.RAST.CDS.896.
- Diphosphate + Xanthosine 5-phosphate <-> 5-Phospho-alpha-D-ribose 1-diphosphate + Xanthine in the cytosol. Xanthine phosphoribosyltransferase, reversible (EC 2.4.2.22, 2.4.2.8), encoded by Shigella_sonnei_FDAARGOS_71__.RAST.CDS.2687 or Shigella_sonnei_FDAARGOS_71__.RAST.CDS.2847.
- H2O + NAD+ + Xanthine -> H+ + NADH + Urate in the cytosol. Xanthine:NAD+ Oxidoreductase (EC 1.17.1.4), encoded by Shigella_sonnei_FDAARGOS_71__.RAST.CDS.876 and Shigella_sonnei_FDAARGOS_71__.RAST.CDS.875 and Shigella_sonnei_FDAARGOS_71__.RAST.CDS.877.
- Guanosine + phosphate <-> Guanine + alpha-D-Ribose 1-phosphate in the cytosol. Purine-Nucleoside Phosphorylase (Guanosine) (EC 2.4.2.1, 2.4.2.15), encoded by Shigella_sonnei_FDAARGOS_71__.RAST.CDS.2532.
- Adenosine + H2O -> Adenine + D-ribose in the cytosol. adenosine hydrolase (EC 3.2.2.8), encoded by Shigella_sonnei_FDAARGOS_71__.RAST.CDS.8 or Shigella_sonnei_FDAARGOS_71__.RAST.CDS.2587.
- Allantoin + H2O -> allantoate + H+ in the cytosol. allantoinase (EC 3.5.2.5), encoded by Shigella_sonnei_FDAARGOS_71__.RAST.CDS.3076.
- H2O + IMP -> Inosine + phosphate in the cytosol. 5-Nucleotidase (IMP) (EC 3.1.3.5, 3.1.3.99), encoded by Shigella_sonnei_FDAARGOS_71__.RAST.CDS.3042.

Genes: Shigella_sonnei_FDAARGOS_71__.RAST.CDS.3070, Shigella_sonnei_FDAARGOS_71__.RAST.CDS.3069, Shigella_sonnei_FDAARGOS_71__.RAST.CDS.4213, Shigella_sonnei_FDAARGOS_71__.RAST.CDS.8, Shigella_sonnei_FDAARGOS_71__.RAST.CDS.2587, Shigella_sonnei_FDAARGOS_71__.RAST.CDS.3076, Shigella_sonnei_FDAARGOS_71__.RAST.CDS.896, Shigella_sonnei_FDAARGOS_71__.RAST.CDS.3042, Shigella_sonnei_FDAARGOS_71__.RAST.CDS.2532, Shigella_sonnei_FDAARGOS_71__.RAST.CDS.2687, Shigella_sonnei_FDAARGOS_71__.RAST.CDS.2847, Shigella_sonnei_FDAARGOS_71__.RAST.CDS.876, Shigella_sonnei_FDAARGOS_71__.RAST.CDS.875, Shigella_sonnei_FDAARGOS_71__.RAST.CDS.877